Organism: Citrus clementina
Source: MapMan bin assignment (PLAZA 5.0)

Genes assigned to this bin (2):
- LOC18045075 (L-tryptophan--pyruvate aminotransferase 1)
- LOC18046975 (tryptophan aminotransferase-related protein 2)

MapMan bin: Phytohormone action > auxin > biosynthesis > indole-3-pyruvic acid (IPyA) pathway > tryptophan aminotransferase
Identifier: 11.2.1.1.1
Parent bin: Phytohormone action > auxin > biosynthesis > indole-3-pyruvic acid (IPyA) pathway
